Target: GDF10
Organism: Homo sapiens
Evidence: text mining, prediction, high-throughput screens or automatic expansion of pathway diagrams; not curated as such by hand
Identifier: P55107
Protein name: Growth/differentiation factor 10

Text-mined or predicted regulation:
Transcription factors without a cited paper, each regulates transcription of GDF10: CEBPA, CTCF, EGR1, ESR1, ETS1, FOS, FOXA1, HNF4A, STAT1, TFAP2C [PAZAR, DoRothEA confidence D]